A KEGG organism pathway
Organism: Pectobacterium wasabiae (Prokaryotes > Bacteria > Enterobacteria > Pectobacterium)
Derived from the reference map by orthology, which does not show that the pathway is active here.

## Reaction sequence 1
(1) L-Glutamate => L-Glutamyl-tRNA(Glu). tRNA(Glu) + L-Glutamate + ATP <=> L-Glutamyl-tRNA(Glu) + Diphosphate + AMP (R05578, EC 6.1.1.17). Catalysed by glutamyl-tRNA synthetase: A7983_02310.
(2) L-Glutamyl-tRNA(Glu) => (S)-4-Amino-5-oxopentanoate. L-Glutamyl-tRNA(Glu) + NADPH + H+ <=> (S)-4-Amino-5-oxopentanoate + tRNA(Glu) + NADP+ (R04109, EC 1.2.1.70). Catalysed by glutamyl-tRNA reductase: A7983_19385.
(3) (S)-4-Amino-5-oxopentanoate => 5-Aminolevulinate. 5-Aminolevulinate <=> (S)-4-Amino-5-oxopentanoate (R02272, EC 5.4.3.8). Catalysed by glutamate-1-semialdehyde 2,1-aminomutase: A7983_02425.
(4) 5-Aminolevulinate => Porphobilinogen. 2 5-Aminolevulinate <=> Porphobilinogen + 2 H2O (R00036, EC 4.2.1.24). Catalysed by porphobilinogen synthase: A7983_09210.
(5) Porphobilinogen => Hydroxymethylbilane. 4 Porphobilinogen + H2O <=> Hydroxymethylbilane + 4 Ammonia (R00084, EC 2.5.1.61). Catalysed by hydroxymethylbilane synthase: A7983_05975.
(6) Hydroxymethylbilane => Uroporphyrinogen III. Hydroxymethylbilane <=> Uroporphyrinogen III + H2O (R03165, EC 4.2.1.75). Catalysed by uroporphyrinogen-III synthase: A7983_05980.
(7) Uroporphyrinogen III => Coproporphyrinogen III. Uroporphyrinogen III <=> Coproporphyrinogen III + 4 CO2 (R03197, EC 4.1.1.37). Catalysed by uroporphyrinogen decarboxylase: A7983_06355, A7983_12690.
(8) Coproporphyrinogen III => Protoporphyrinogen IX. Coproporphyrinogen III + Oxygen <=> Protoporphyrinogen IX + 2 CO2 + 2 H2O (R03220, EC 1.3.3.3). Catalysed by coproporphyrinogen III oxidase: A7983_12255. Alternatively: Coproporphyrinogen III + 2 S-Adenosyl-L-methionine <=> Protoporphyrinogen IX + 2 CO2 + 2 L-Methionine + 2 5'-Deoxyadenosine (R06895, EC 1.3.98.3). Catalysed by oxygen-independent coproporphyrinogen III oxidase: A7983_07905, A7983_00800.
(9) Protoporphyrinogen IX => Protoporphyrin. Protoporphyrinogen IX + 3 Quinone <=> Protoporphyrin + 3 Hydroquinone (R09489, EC 1.3.5.3). Catalysed by menaquinone-dependent protoporphyrinogen oxidase: A7983_09260.
(10) Protoporphyrin => Heme. Protoporphyrin + Fe2+ <=> Heme + 2 H+ (R00310, EC 4.98.1.1). Catalysed by protoporphyrin/coproporphyrin ferrochelatase: A7983_14550.

## Reaction sequence 2
(1) L-Glutamyl-tRNA(Glu) => (S)-4-Amino-5-oxopentanoate. Reaction R04109 (A7983_19385), as in step 2 of reaction sequence 1.
(2) (S)-4-Amino-5-oxopentanoate => 5-Aminolevulinate. Reaction R02272 (A7983_02425), as in step 3 of reaction sequence 1.
(3) 5-Aminolevulinate => Porphobilinogen. Reaction R00036 (A7983_09210), as in step 4 of reaction sequence 1.
(4) Porphobilinogen => Hydroxymethylbilane. Reaction R00084 (A7983_05975), as in step 5 of reaction sequence 1.
(5) Hydroxymethylbilane => Uroporphyrinogen III. Reaction R03165 (A7983_05980), as in step 6 of reaction sequence 1.
(6) Uroporphyrinogen III => Precorrin 2. 2 S-Adenosyl-L-methionine + Uroporphyrinogen III <=> 2 S-Adenosyl-L-homocysteine + Precorrin 2 (R03194, EC 2.1.1.107). Catalysed by uroporphyrin-III C-methyltransferase / precorrin-2 dehydrogenase / sirohydrochlorin ferrochelatase: A7983_05375, A7983_02740; uroporphyrin-III C-methyltransferase: A7983_00670; uroporphyrin-III C-methyltransferase: A7983_05985.
(7) Precorrin 2 => Sirohydrochlorin. Precorrin 2 + NAD+ <=> Sirohydrochlorin + NADH + H+ (R03947, EC 1.3.1.76). Catalysed by uroporphyrin-III C-methyltransferase / precorrin-2 dehydrogenase / sirohydrochlorin ferrochelatase: A7983_05375, A7983_02740.
(8) Sirohydrochlorin => Siroheme. Siroheme + 2 H+ <=> Fe2+ + Sirohydrochlorin (R02864, EC 4.99.1.4). Catalysed by uroporphyrin-III C-methyltransferase / precorrin-2 dehydrogenase / sirohydrochlorin ferrochelatase: A7983_05375, A7983_02740.

## Further reactions
  Cob(II)yrinate a,c diamide => Adenosyl cobyrinate a,c diamide. 2 ATP + 2 Cob(II)yrinate a,c diamide + [Reduced NADPH---hemoprotein reductase] <=> 2 Triphosphate + 2 Adenosyl cobyrinate a,c diamide + [Oxidized NADPH---hemoprotein reductase] (R12184, EC 2.5.1.17). Catalysed by cob(I)alamin adenosyltransferase: A7983_18905.
  Coproporphyrin III => Fe-coproporphyrin III. Fe-coproporphyrin III + 2 H+ <=> Coproporphyrin III + Fe2+ (R11329, EC 4.99.1.9). Catalysed by protoporphyrin/coproporphyrin ferrochelatase: A7983_14550.
  Cob(I)yrinate a,c diamide => Adenosyl cobyrinate a,c diamide. Cob(I)yrinate a,c diamide + ATP <=> Adenosyl cobyrinate a,c diamide + Triphosphate (R05220, EC 2.5.1.17). Catalysed by cob(I)alamin adenosyltransferase: A7983_18905.
  Uroporphyrinogen I => Coproporphyrinogen I. Uroporphyrinogen I <=> Coproporphyrinogen I + 4 CO2 (R04972, EC 4.1.1.37). Catalysed by uroporphyrinogen decarboxylase: A7983_06355, A7983_12690.
  Fe2+ => Fe3+. Oxygen + 4 Fe2+ + 4 H+ <=> 4 Fe3+ + 2 H2O (R00078, EC 1.16.3.1). Catalysed by bacterioferritin: A7983_05140.
  Heme => Heme O. Heme + H2O + trans,trans-Farnesyl diphosphate <=> Heme O + Diphosphate (R07411, EC 2.5.1.141). Catalysed by heme o synthase: A7983_14330.
  Cob(I)alamin => Cobamide coenzyme. ATP + Cob(I)alamin <=> Triphosphate + Cobamide coenzyme (R01492, EC 2.5.1.17). Catalysed by cob(I)alamin adenosyltransferase: A7983_18905.
  Cobinamide => Adenosyl cobinamide. ATP + Cobinamide <=> Triphosphate + Adenosyl cobinamide (R07268, EC 2.5.1.17). Catalysed by cob(I)alamin adenosyltransferase: A7983_18905.

This pathway is Porphyrin metabolism - Pectobacterium wasabiae.
KEGG pathway pws00860
Class: Metabolism > Metabolism of cofactors and vitamins

Porphyrins are a group of chemical compounds with the backbone ring structure consisting of four linked pyrrole units. Metal complexes of porphyrins, as well as those of corrinoids with the one-carbon shorter ring structure, play important biological roles. They include iron-containing heme, magnesium-containing chlorophyll, nickel-containing coenzyme F430 and cobalt-containing cobamide (such as vitamin B12 coenzyme) as shown in this map.

## Modules complete in this genome
  Heme biosynthesis, plants and bacteria, glutamate => heme (M00121)
  Siroheme biosynthesis, glutamyl-tRNA => siroheme (M00846)
